7-cyano-7-deazaguanine biosynthesis in Tahibacter aquaticus

Class: Purine metabolism. Proteins placed by automatic annotation (unreviewed entries).

Member: 6-carboxytetrahydropterin synthase (EC 4.1.2.50). Genes: DFR29_10878 (A0A4R6YV27)
  7,8-dihydroneopterin 3'-triphosphate + H2O = 6-carboxy-5,6,7,8-tetrahydropterin + triphosphate + acetaldehyde + 2 H(+) [RHEA:27966]
Member: 7-carboxy-7-deazaguanine synthase (EC 4.3.99.3). Genes: queE (DFR29_101277, A0A4R6ZA81)
  6-carboxy-5,6,7,8-tetrahydropterin + H(+) = 7-carboxy-7-carbaguanine + NH4(+) [RHEA:27974]
Member: 7-cyano-7-deazaguanine synthase (EC 6.3.4.20). Genes: queC (DFR29_101276, A0A4R6Z9R2)
  7-carboxy-7-carbaguanine + NH4(+) + 2 ATP = 7-cyano-7-carbaguanine + 2 AMP + 2 diphosphate + 2 H(+) [RHEA:27982]
